Organism: Salinomyces thailandicus. Proteins placed by automatic annotation (unreviewed entries).

Sub-pathway: acetyl-CoA from acetate
Step 1 of 2: acetate kinase (EC 2.7.2.1). Genes: B0A50_03140 (A0A4U0U5S2)
  acetate + ATP = acetyl phosphate + ADP [RHEA:11352]

Pathway: acetyl-CoA biosynthesis (metabolic intermediate biosynthesis) in Salinomyces thailandicus.
